S-adenosylmethioninamine biosynthesis in Phormidium tenue NIES-30

Class: Amine and polyamine biosynthesis. Proteins placed by automatic annotation (unreviewed entries).

Sub-pathway: S-adenosylmethioninamine from S-adenosyl-L-methionine
Step 1 of 1: adenosylmethionine decarboxylase (EC 4.1.1.50). Genes: speE (NIES30_21860, A0A1U7IZP9)
  S-adenosyl-L-methionine + H(+) = S-adenosyl 3-(methylsulfanyl)propylamine + CO2 [RHEA:15981]
